A KEGG organism pathway
Organism: Sporisorium graminicola (Eukaryotes > Fungi > Basidiomycetes > Ustilaginomycetes)
The steps and any description are KEGG's general ones. This genome's genes are matched to them by orthology.

Reaction sequence 1 (genes listed for only part of it)
(1) Glycine + NAD+ => ADP-5-ethyl-4-methylthiazole-2-carboxylate. NAD+ + Glycine + [Protein]-L-cysteine <=> ADP-5-ethyl-4-methylthiazole-2-carboxylate + Nicotinamide + [Protein]-dehydroalanine + 3 H2O (R10685, EC 2.4.2.60). Catalysed by cysteine-dependent adenosine diphosphate thiazole synthase: EX895_003350.
(2) ADP-5-ethyl-4-methylthiazole-2-carboxylate => 2-(2-Carboxy-4-methylthiazol-5-yl)ethyl phosphate. Reaction R10711. No gene is listed for this step.
(3) New starting compound: Pyridoxal phosphate => 4-Amino-2-methyl-5-(phosphooxymethyl)pyrimidine. Pyridoxal phosphate + L-Histidine <=> 4-Amino-2-methyl-5-(phosphooxymethyl)pyrimidine (R10686). Catalysed by pyrimidine precursor biosynthesis enzyme: EX895_001052.
(4) 4-Amino-2-methyl-5-(phosphooxymethyl)pyrimidine => 4-Amino-5-hydroxymethyl-2-methylpyrimidine diphosphate. ATP + 4-Amino-2-methyl-5-(phosphooxymethyl)pyrimidine <=> ADP + 4-Amino-5-hydroxymethyl-2-methylpyrimidine diphosphate (R04509, EC 2.7.4.7). Catalysed by hydroxymethylpyrimidine/phosphomethylpyrimidine kinase / thiaminase: EX895_006543.
(5) 4-Amino-5-hydroxymethyl-2-methylpyrimidine diphosphate + 2-(2-Carboxy-4-methylthiazol-5-yl)ethyl phosphate => Thiamin monophosphate. 4-Amino-5-hydroxymethyl-2-methylpyrimidine diphosphate + 2-(2-Carboxy-4-methylthiazol-5-yl)ethyl phosphate <=> Thiamin monophosphate + Diphosphate + CO2 (R10712, EC 2.5.1.3). Catalysed by thiamine-phosphate diphosphorylase / hydroxyethylthiazole kinase: EX895_005265.
(6) Thiamin monophosphate => Thiamine. Thiamin monophosphate + H2O <=> Thiamine + Orthophosphate (R02135, EC 3.1.3.1, 3.1.3.2). Catalysed by alkaline phosphatase: EX895_001567, EX895_006578; acid phosphatase: EX895_003909, EX895_004201; low molecular weight phosphotyrosine protein phosphatase: EX895_003413.
(7) Thiamine => Thiamin diphosphate. Reaction R00619. No gene is listed for this step.

Further reactions
- 5-(2-Hydroxyethyl)-4-methylthiazole => 4-Methyl-5-(2-phosphooxyethyl)thiazole. ATP + 5-(2-Hydroxyethyl)-4-methylthiazole <=> ADP + 4-Methyl-5-(2-phosphooxyethyl)thiazole (R04448, EC 2.7.1.50). Catalysed by thiamine-phosphate diphosphorylase / hydroxyethylthiazole kinase: EX895_005265.
- 4-Amino-5-hydroxymethyl-2-methylpyrimidine => 4-Amino-2-methyl-5-(phosphooxymethyl)pyrimidine. ATP + 4-Amino-5-hydroxymethyl-2-methylpyrimidine <=> ADP + 4-Amino-2-methyl-5-(phosphooxymethyl)pyrimidine (R03471, EC 2.7.1.49). Catalysed by hydroxymethylpyrimidine/phosphomethylpyrimidine kinase / thiaminase: EX895_006543.
- 4-Amino-5-hydroxymethyl-2-methylpyrimidine diphosphate + 4-Methyl-5-(2-phosphooxyethyl)thiazole => Thiamin monophosphate. 4-Amino-5-hydroxymethyl-2-methylpyrimidine diphosphate + 4-Methyl-5-(2-phosphooxyethyl)thiazole <=> Diphosphate + Thiamin monophosphate (R03223, EC 2.5.1.3). Catalysed by thiamine-phosphate diphosphorylase / hydroxyethylthiazole kinase: EX895_005265.
- Thiamin diphosphate => Thiamin triphosphate. Thiamin diphosphate + ADP <=> Thiamin triphosphate + AMP (R11319, EC 2.7.4.3). Catalysed by adenylate kinase: EX895_004943.
- Thiamine => 4-Amino-5-hydroxymethyl-2-methylpyrimidine + 5-(2-Hydroxyethyl)-4-methylthiazole. Thiamine + H2O <=> 4-Amino-5-hydroxymethyl-2-methylpyrimidine + 5-(2-Hydroxyethyl)-4-methylthiazole + H+ (R02133, EC 3.5.99.2). Catalysed by hydroxymethylpyrimidine/phosphomethylpyrimidine kinase / thiaminase: EX895_006543.
- 4-Amino-5-aminomethyl-2-methylpyrimidine => 4-Amino-5-hydroxymethyl-2-methylpyrimidine. 4-Amino-5-aminomethyl-2-methylpyrimidine + H2O <=> 4-Amino-5-hydroxymethyl-2-methylpyrimidine + Ammonia (R09993, EC 3.5.99.2). Catalysed by hydroxymethylpyrimidine/phosphomethylpyrimidine kinase / thiaminase: EX895_006543.
- [Enzyme]-cysteine + L-Cysteine => [Enzyme]-S-sulfanylcysteine. [Enzyme]-cysteine + L-Cysteine <=> [Enzyme]-S-sulfanylcysteine + L-Alanine (R07460, EC 2.8.1.7). Catalysed by cysteine desulfurase: EX895_002779.

Name of this pathway: Thiamine metabolism - Sporisorium graminicola
KEGG pathway sgra00730
Class: Metabolism > Metabolism of cofactors and vitamins
